Flavobacterium_frigidarium_A4_bc51__testmultiplegenomes.RAST.fbamodel (TheMEMOLab/SalmonMicrobialGenomeAtlas_SMGA): Lysine degradation
Organism: Flavobacterium frigidarium
3 reactions and 2 genes.
The model file names no subsystems; reactions are grouped by the subsystem or pathway that their identifiers have in BiGG, VMH, KEGG or MetaCyc, so a group may be only a fragment of its pathway.

- NADH + H+ + Crotonyl-CoA => NAD + Butyryl-CoA in the cytosol_0. Butanoyl-CoA:(acceptor) 2,3-oxidoreductase (EC 1.3.1.44, 1.3.8.1), encoded by Flavobacterium_frigidarium_A4_bc51__testmultiplegenomes.RAST.CDS.218.
- 2-Oxo-6-aminocaproate => H2O + H+ + delta1-Piperideine-2-carboxylate in the cytosol_0. 6-Amino-2-oxohexanoate cyclation, encoded by unknown gene.
- H2O + NAD + Saccharopine <=> NADH + L-Glutamate + H+ + 2-Aminoadipate 6-semialdehyde in the cytosol_0. N6-(L-1,3-Dicarboxypropyl)-L-lysine:NAD+ oxidoreductase (EC 1.5.1.9), encoded by Flavobacterium_frigidarium_A4_bc51__testmultiplegenomes.RAST.CDS.296.

Genes: Flavobacterium_frigidarium_A4_bc51__testmultiplegenomes.RAST.CDS.218, Flavobacterium_frigidarium_A4_bc51__testmultiplegenomes.RAST.CDS.296